A KEGG organism pathway
Organism: Lycium barbarum (goji berry) (Eukaryotes > Plants > Eudicots > Nightshade family)
Genes are placed on KEGG's reference pathway by orthology. The organism may not use every step.

Reaction sequence 1
(1) Dolichyl phosphate => N-Acetyl-D-glucosaminyldiphosphodolichol. UDP-N-acetyl-alpha-D-glucosamine + Dolichyl phosphate <=> UMP + N-Acetyl-D-glucosaminyldiphosphodolichol (R05969, EC 2.7.8.15). Catalysed by UDP-N-acetylglucosamine--dolichyl-phosphate N-acetylglucosaminephosphotransferase: 132613305, 132613867.
(2) N-Acetyl-D-glucosaminyldiphosphodolichol => N,N'-Chitobiosyldiphosphodolichol. UDP-N-acetyl-D-glucosamine + N-Acetyl-D-glucosaminyldiphosphodolichol <=> UDP + N,N'-Chitobiosyldiphosphodolichol (R05970, EC 2.4.1.141). Catalysed by beta-1,4-N-acetylglucosaminyltransferase: 132608801; beta-1,4-N-acetylglucosaminyltransferase: 132618040.
(3) N,N'-Chitobiosyldiphosphodolichol => (GlcNAc)2 (Man)1 (PP-Dol)1. GDP-D-mannose + N,N'-Chitobiosyldiphosphodolichol <=> GDP + G00003 (R05972, EC 2.4.1.142). Catalysed by beta-1,4-mannosyltransferase: 132607555.
(4) (GlcNAc)2 (Man)1 (PP-Dol)1 => (GlcNAc)2 (Man)2 (PP-Dol)1. GDP-D-mannose + G00003 <=> GDP + G00004 (R05973, EC 2.4.1.132). Catalysed by alpha-1,3/alpha-1,6-mannosyltransferase: 132606561.
(5) (GlcNAc)2 (Man)2 (PP-Dol)1 => (GlcNAc)2 (Man)3 (PP-Dol)1. GDP-D-mannose + G00004 <=> GDP + G00005 (R06238, EC 2.4.1.257). Catalysed by alpha-1,3/alpha-1,6-mannosyltransferase: 132606561.
(6) (GlcNAc)2 (Man)3 (PP-Dol)1 => (GlcNAc)2 (Man)4 (PP-Dol)1. G00005 + GDP-D-mannose <=> G10526 + GDP (R06127, EC 2.4.1.131). Catalysed by alpha-1,2-mannosyltransferase: 132609048, 132645258.
(7) (GlcNAc)2 (Man)4 (PP-Dol)1 => (GlcNAc)2 (Man)5 (PP-Dol)1. G10526 + GDP-D-mannose <=> G00006 + GDP (R06128, EC 2.4.1.131). Catalysed by alpha-1,2-mannosyltransferase: 132609048, 132645258.
(8) (GlcNAc)2 (Man)5 (PP-Dol)1 => (GlcNAc)2 (Man)6 (PP-Dol)1. Dolichyl phosphate D-mannose + G00006 <=> Dolichyl phosphate + G10595 (R06258, EC 2.4.1.258). Catalysed by alpha-1,3-mannosyltransferase: 132608987, 132609582.
(9) (GlcNAc)2 (Man)6 (PP-Dol)1 => (GlcNAc)2 (Man)7 (PP-Dol)1. Dolichyl phosphate D-mannose + G10595 <=> Dolichyl phosphate + G10596 (R06259, EC 2.4.1.259). Catalysed by alpha-1,2-mannosyltransferase: 132617241.
(10) (GlcNAc)2 (Man)7 (PP-Dol)1 => (GlcNAc)2 (Man)8 (PP-Dol)1. Dolichyl phosphate D-mannose + G10596 <=> Dolichyl phosphate + G10597 (R06260, EC 2.4.1.260). Catalysed by alpha-1,6-mannosyltransferase: 132645818.
(11) (GlcNAc)2 (Man)8 (PP-Dol)1 => (GlcNAc)2 (Man)9 (PP-Dol)1. Dolichyl phosphate D-mannose + G10597 <=> Dolichyl phosphate + G00007 (R06261, EC 2.4.1.261). Catalysed by alpha-1,2-mannosyltransferase: 132617241.
(12) From the substrate of step 1: Dolichyl phosphate => Dolichyl beta-D-glucosyl phosphate. UDP-glucose + Dolichyl phosphate <=> UDP + Dolichyl beta-D-glucosyl phosphate (R01005, EC 2.4.1.117). Catalysed by dolichyl-phosphate beta-glucosyltransferase: 132640204.
(13) Dolichyl beta-D-glucosyl phosphate + (GlcNAc)2 (Man)9 (PP-Dol)1 => (Glc)1 (GlcNAc)2 (Man)9 (PP-Dol)1. Dolichyl D-glucosyl phosphate + G00007 <=> Dolichyl phosphate + G10598 (R06262, EC 2.4.1.267). Catalysed by alpha-1,3-glucosyltransferase: 132622909.
(14) (Glc)1 (GlcNAc)2 (Man)9 (PP-Dol)1 => (Glc)2 (GlcNAc)2 (Man)9 (PP-Dol)1. Dolichyl D-glucosyl phosphate + G10598 <=> Dolichyl phosphate + G10599 (R06263, EC 2.4.1.265). Catalysed by alpha-1,3-glucosyltransferase: 132645840.
(15) (Glc)2 (GlcNAc)2 (Man)9 (PP-Dol)1 => (Glc)3 (GlcNAc)2 (Man)9 (PP-Dol)1. Dolichyl D-glucosyl phosphate + G10599 <=> Dolichyl phosphate + G00008 (R06264, EC 2.4.1.256). Catalysed by alpha-1,2-glucosyltransferase: 132630325.

Reaction sequence 2
(1) (Glc)3 (GlcNAc)2 (Man)9 (Asn)1 => (Glc)2 (GlcNAc)2 (Man)9 (Asn)1. H2O + G00009 <=> beta-D-Glucose + G00171 (R05979, EC 3.2.1.106). Catalysed by mannosyl-oligosaccharide glucosidase: 132641268.
(2) (Glc)2 (GlcNAc)2 (Man)9 (Asn)1 => (Glc)1 (GlcNAc)2 (Man)9 (Asn)1. H2O + G00171 <=> D-Glucose + G00010 (R05980, EC 3.2.1.207). Catalysed by mannosyl-oligosaccharide alpha-1,3-glucosidase: 132613022.
(3) (Glc)1 (GlcNAc)2 (Man)9 (Asn)1 => (GlcNAc)2 (Man)9 (Asn)1. H2O + G00010 <=> D-Glucose + G00011 (R05981, EC 3.2.1.207). Catalysed by mannosyl-oligosaccharide alpha-1,3-glucosidase: 132613022.
(4) (GlcNAc)2 (Man)9 (Asn)1 => (GlcNAc)2 (Man)8 (Asn)1. H2O + G00011 <=> D-Mannose + G10694 (R06722, EC 3.2.1.209). Catalysed by endoplasmic reticulum Man9GlcNAc2 1,2-alpha-mannosidase: 132623598.
(5) (GlcNAc)2 (Man)8 (Asn)1 => (GlcNAc)2 (Man)5 (Asn)1. G10694 + 3 H2O <=> G00012 + 3 D-Mannose (R12479, EC 3.2.1.113). Catalysed by mannosyl-oligosaccharide alpha-1,2-mannosidase: 132633589, 132644974.

Further reactions
* (GlcNAc)3 (Man)5 (Asn)1 => (GlcNAc)3 (Man)3 (Asn)1. G00013 + 2 H2O <=> G00014 + 2 alpha-D-Mannose (R05984, EC 3.2.1.114). Catalysed by alpha-mannosidase II: 132623099.
* (GlcNAc)3 (Man)3 (Asn)1 => (GlcNAc)4 (Man)3 (Asn)1. UDP-N-acetyl-D-glucosamine + G00014 <=> UDP + G00015 (R05985, EC 2.4.1.143). Catalysed by alpha-1,6-mannosyl-glycoprotein beta-1,2-N-acetylglucosaminyltransferase: 132617278.
* (GlcNAc)4 (Man)3 (Asn)1 => (GlcNAc)5 (Man)3 (Asn)1. UDP-N-acetyl-D-glucosamine + G00015 <=> UDP + G00019 (R05986, EC 2.4.1.144). Catalysed by beta-1,4-mannosyl-glycoprotein beta-1,4-N-acetylglucosaminyltransferase: 132614011, 132616941, 132603149, 132621297, 132641150.
* (Glc)3 (GlcNAc)2 (Man)9 (PP-Dol)1 + Protein asparagine => Dolichyl diphosphate + (Glc)3 (GlcNAc)2 (Man)9 (Asn)1. Protein asparagine + G00008 <=> Dolichyl diphosphate + G00009 (R05976, EC 2.4.99.18). Catalysed by dolichyl-diphosphooligosaccharide---protein glycosyltransferase: 132632401, 132636815, 132639219, 132639588; dolichyl-diphosphooligosaccharide---protein glycosyltransferase subunit 1 (ribophorin I): 132628241, 132640019; dolichyl-diphosphooligosaccharide---protein glycosyltransferase subunit 2 (ribophorin II): 132603314, 132640598; dolichyl-diphosphooligosaccharide---protein glycosyltransferase subunit DAD1/OST2: 132635339, 132609682; dolichyl-diphosphooligosaccharide---protein glycosyltransferase subunit DDOST/WBP1: 132599150; dolichyl-diphosphooligosaccharide---protein glycosyltransferase subunit MAGT1/TUSC3: 132630094, 132617035, 132623365; oligosaccharyltransferase complex subunit OSTC: 132624749, 132641405; transmembrane protein 258: 132636876.
* Dolichol => Dolichyl phosphate. CTP + Dolichol <=> CDP + Dolichyl phosphate (R01018, EC 2.7.1.108). Catalysed by dolichol kinase: 132604678.
* GDP-mannose + Dolichyl phosphate => Dolichyl phosphate D-mannose. GDP-mannose + Dolichyl phosphate <=> GDP + Dolichyl phosphate D-mannose (R01009, EC 2.4.1.83). Catalysed by dolichol-phosphate mannosyltransferase: 132628199; dolichol phosphate-mannose biosynthesis regulatory protein: 132640280, 132609691; dolichol-phosphate mannosyltransferase subunit 3: 132625838.
* (GlcNAc)2 (Man)5 (Asn)1 => (GlcNAc)3 (Man)5 (Asn)1. UDP-N-acetyl-D-glucosamine + G00012 <=> UDP + G00013 (R05983, EC 2.4.1.101). Catalysed by alpha-1,3-mannosyl-glycoprotein beta-1,2-N-acetylglucosaminyltransferase: 132599401.
* Dolichyl diphosphate => Dolichyl phosphate. Dolichyl diphosphate + H2O <=> Dolichyl phosphate + Orthophosphate (R01004, EC 3.6.1.43). Catalysed by dolichyldiphosphatase: 132630090.
* Polyprenol => Dolichol. Dolichol + NADP+ <=> Polyprenol + NADPH + H+ (R12299, EC 1.3.1.94). Catalysed by 3-oxo-5-alpha-steroid 4-dehydrogenase 3 / polyprenol reductase: 132599242.
* ditrans,polycis-Polyprenal => Dolichal. Dolichal + NADP+ <=> ditrans,polycis-Polyprenal + NADPH + H+ (R13444, EC 1.3.1.94). Catalysed by 3-oxo-5-alpha-steroid 4-dehydrogenase 3 / polyprenol reductase: 132599242.

Interactions and regulation (reference wiring, genes placed by orthology)
* 132623598 [MAN1B] is linked to 132633589 [MAN1A_C]/132644974 [MAN1A_C] (relation type not given).
* 132633589 [MAN1A_C]/132644974 [MAN1A_C] is linked to 132599401 [MGAT1] (relation type not given).

Name of this pathway: N-Glycan biosynthesis - Lycium barbarum (goji berry)
KEGG pathway lbb00510
Class: Metabolism > Glycan biosynthesis and metabolism

Modules complete in this genome
* N-glycan precursor biosynthesis (M00055)
* N-glycosylation by oligosaccharyltransferase (M00072)
* N-glycan precursor trimming (M00073)
